# Lipid metabolism > fatty acid biosynthesis > acetyl-CoA generation > plastidial acetyl-CoA synthetase

Organism: Vaccinium macrocarpon
Source: MapMan bin assignment (PLAZA 5.0)

Genes assigned to this bin (2):
- vmacro22108
- vmacro22928

Identifier: 5.1.2.3
Parent bin: Lipid metabolism > fatty acid biosynthesis > acetyl-CoA generation
